# Carbon fixation pathways in prokaryotes - Endosymbiont of unidentified scaly snail isolate Monju
KEGG pathway enm00720
Organism: Endosymbiont of unidentified scaly snail isolate Monju (Prokaryotes > Bacteria > other Gammaproteobacteria > unclassified Gammaproteobacteria)
Derived from the reference map by orthology, which does not show that the pathway is active here.
Class: Metabolism > Energy metabolism

Reductive citrate cycle (Arnon-Buchanan cycle) (module M00173, partly present):
(1) Acetyl-CoA => Pyruvate. Reaction R01196 or R10866. No gene is listed for this step.
(2) Pyruvate => Phosphoenolpyruvate. Reaction R00199 or R00206. No gene is listed for this step.
(3) Phosphoenolpyruvate => Oxaloacetate. Orthophosphate + Oxaloacetate <=> H2O + Phosphoenolpyruvate + CO2 (R00345, EC 4.1.1.31). Catalysed by phosphoenolpyruvate carboxylase: ppc (EBS_1603).
Alternative to steps 2-3: Pyruvate => Oxaloacetate. ATP + Pyruvate + HCO3- <=> ADP + Orthophosphate + Oxaloacetate (R00344, EC 6.4.1.1). Catalysed by pyruvate carboxylase subunit A: pycA (EBS_1372); pyruvate carboxylase subunit B: EBS_1371.
(4) Oxaloacetate => (S)-Malate. (S)-Malate + NAD+ <=> Oxaloacetate + NADH + H+ (R00342, EC 1.1.1.37). Catalysed by malate dehydrogenase: mDH2 (EBS_2362).
(5) (S)-Malate <=> Fumarate. (S)-Malate <=> Fumarate + H2O (R01082, EC 4.2.1.2). Catalysed by fumarate hydratase, class I: fumA (EBS_0586).
(6) Fumarate <=> Succinate. Quinone + Succinate <=> Hydroquinone + Fumarate (R02164, EC 1.3.5.1). Catalysed by succinate dehydrogenase flavoprotein subunit: sdhA (EBS_1271); succinate dehydrogenase iron-sulfur subunit: sdhB (EBS_1270); succinate dehydrogenase cytochrome b subunit: sdhC (EBS_1273); succinate dehydrogenase membrane anchor subunit: sdhD (EBS_1272).
(7) Succinate => Succinyl-CoA. ATP + Succinate + CoA <=> ADP + Orthophosphate + Succinyl-CoA (R00405, EC 6.2.1.5). Catalysed by succinyl-CoA synthetase alpha subunit: sucD (EBS_0461); succinyl-CoA synthetase beta subunit: sucC (EBS_0462).
(8) Succinyl-CoA => 2-Oxoglutarate. Reaction R01197. No gene is listed for this step.
(9) 2-Oxoglutarate => Isocitrate. Isocitrate + NADP+ <=> 2-Oxoglutarate + CO2 + NADPH + H+ (R00267, EC 1.1.1.42). Catalysed by isocitrate dehydrogenase: icd (EBS_1557).
(10) Isocitrate => cis-Aconitate. Isocitrate <=> cis-Aconitate + H2O (R01900, EC 4.2.1.3). Catalysed by aconitate hydratase 2 / 2-methylisocitrate dehydratase: acnB (EBS_1212).
(11) cis-Aconitate => Citrate. Citrate <=> cis-Aconitate + H2O (R01325, EC 4.2.1.3). Catalysed by aconitate hydratase 2 / 2-methylisocitrate dehydratase: acnB.
(12) Citrate => (3S)-Citryl-CoA. Reaction R01322. No gene is listed for this step.
(13) (3S)-Citryl-CoA => Oxaloacetate + Acetyl-CoA. Reaction R00354. No gene is listed for this step.

Further reactions:
Acetyl-CoA => Malonyl-CoA. ATP + Acetyl-CoA + HCO3- <=> ADP + Orthophosphate + Malonyl-CoA (R00742, EC 6.4.1.2). Catalysed by acetyl-CoA carboxylase, biotin carboxylase subunit: accC (EBS_1967); acetyl-CoA carboxylase carboxyl transferase subunit alpha: accA (EBS_1445); acetyl-CoA carboxylase carboxyl transferase subunit beta: accD (EBS_1222); acetyl-CoA carboxylase biotin carboxyl carrier protein: accB (EBS_1966).
Acetoacetyl-CoA => Acetyl-CoA. 2 Acetyl-CoA <=> CoA + Acetoacetyl-CoA (R00238, EC 2.3.1.9). Catalysed by acetyl-CoA C-acetyltransferase: atoB (EBS_1710).
10-Formyltetrahydrofolate => 5,10-Methenyltetrahydrofolate. 5,10-Methenyltetrahydrofolate + H2O <=> 10-Formyltetrahydrofolate + H+ (R01655, EC 3.5.4.9). Catalysed by methylenetetrahydrofolate dehydrogenase (NADP+) / methenyltetrahydrofolate cyclohydrolase: folD (EBS_0763).
5,10-Methenyltetrahydrofolate => 5,10-Methylenetetrahydrofolate. 5,10-Methylenetetrahydrofolate + NADP+ <=> 5,10-Methenyltetrahydrofolate + NADPH (R01220, EC 1.5.1.5). Catalysed by methylenetetrahydrofolate dehydrogenase (NADP+) / methenyltetrahydrofolate cyclohydrolase: folD.
5,10-Methylenetetrahydrofolate => 5-Methyltetrahydrofolate. 5-Methyltetrahydrofolate + NAD+ <=> 5,10-Methylenetetrahydrofolate + NADH + H+ (R07168, EC 1.5.1.54). Catalysed by methylenetetrahydrofolate reductase (NADH): metF (EBS_1890).
Acetate => Acetyl-CoA. ATP + Acetate + CoA <=> AMP + Diphosphate + Acetyl-CoA (R00235, EC 6.2.1.1). Catalysed by acetyl-CoA synthetase: acs (EBS_1836).
